DTMP biosynthesis via salvage pathway in Pleomorphomonas diazotrophica

Class: Pyrimidine metabolism. Proteins placed by automatic annotation (unreviewed entries).

Sub-pathway: dTMP from thymine
Step 1 of 2: thymidine phosphorylase (EC 2.4.2.4); pyrimidine-nucleoside phosphorylase (EC 2.4.2.2). Genes: deoA (CXZ10_16755, A0A1I4RS19)
  thymidine + phosphate = 2-deoxy-alpha-D-ribose 1-phosphate + thymine [RHEA:16037]
